Citrate cycle (TCA cycle) - Janibacter zhaoxuefangae G56
KEGG pathway jza00020
Organism: Janibacter zhaoxuefangae G56
Genes are placed on KEGG's reference pathway by orthology. The organism may not use every step.
Only part of this genome's gene assignments is listed here.
Class: Metabolism > Carbohydrate metabolism

Reactions:
Enzyme N6-(dihydrolipoyl)lysine <=> Enzyme N6-(lipoyl)lysine. Enzyme N6-(dihydrolipoyl)lysine + NAD+ <=> Enzyme N6-(lipoyl)lysine + NADH + H+ (R07618, EC 1.8.1.4). Catalysed by dihydrolipoyl dehydrogenase: lpdA (ACQBAS_08135).
Succinyl-CoA <=> Succinate. ATP + Succinate + CoA <=> ADP + Orthophosphate + Succinyl-CoA (R00405, EC 6.2.1.5). Catalysed by succinyl-CoA synthetase alpha subunit: sucD (ACQBAS_10295); succinyl-CoA synthetase beta subunit: sucC (ACQBAS_10300).
